Organism: Leptospira biflexa strain Patoc 1 Ames, genome GCF_000017605.1 (Spirochaetota); 1 of 46 orthologous groups of one pathway present.

- Csa3, CRISPR-associated protein Csa3, CARF domain (COG3415): LBF_RS19260 (WP_041769868.1, 148 aa)
Not found in this genome: Cas3 (COG1203), Csm5 (COG1332), Cmr4 (COG1336), Csm3 (COG1337), Cas2 (COG1343), Cas10 (COG1353), Cmr1 (COG1367), Csm2 (COG1421), Cas4 (COG1468), Csx1 (COG1517), Cas1 (COG1518), Csm4 (COG1567), Cas6 (COG1583), Cmr6 (COG1604), Cas5 (COG1688), Cmr3 (COG1769), Cas7 (COG1857), Cas3 (COG2254), Cmr5 (COG3337), Cas9 (COG3513), Cas7 (COG3649), Csm6 (COG4006), Cas4 (COG4343), Cas6a (COG5551), Cas10d (COG5930), Cas12a (COG5931), Cas3f (COG5932), Cas5f (COG5933), Cas6e (COG5934), Cas6f (COG5935), Cas7f (COG5936), Cas8a4 (COG5937), Cas8b1 (COG5938), Cas8b2 (COG5939), Cas8b3 (COG5940), Cas8c (COG5941), Cas8e (COG5942), Cas8f (COG5943), Cas8g1 (COG5944), Csb1gr7 (COG5945), Csb5gr5 (COG5946), Csc1gr5 (COG5947), Csc2gr7 (COG5948), Cse2gr11 (COG5949), Csx10gr5 (COG5950)

Pathway or system: CRISPR-Cas system.
